L-proline degradation into L-glutamate in Paraplanobispora takensis

Class: Amino-acid degradation. Proteins placed by automatic annotation (unreviewed entries).

Sub-pathway: L-glutamate from L-proline
Step 1 of 2: proline dehydrogenase (EC 1.5.5.2). Genes: putA_2 (Pta02_73960, A0A8J3T782)
  L-proline + a quinone = (S)-1-pyrroline-5-carboxylate + a quinol + H(+) [RHEA:23784]
Step 2 of 2: L-glutamate gamma-semialdehyde dehydrogenase (EC 1.2.1.88). Genes: putA_1 (Pta02_73950, A0A8J3T3H9)
  L-glutamate 5-semialdehyde + NAD(+) + H2O = L-glutamate + NADH + 2 H(+) [RHEA:30235]
